Tetrahydrofolate interconversion in Staphylococcus argenteus

Class: One-carbon metabolism. Proteins placed by automatic annotation (unreviewed entries).

Member: glycine hydroxymethyltransferase (EC 2.1.2.1). Genes: glyA (BN1326_110052, A0A7U7JQS4)
  (6R)-5,10-methylene-5,6,7,8-tetrahydrofolate + glycine + H2O = (6S)-5,6,7,8-tetrahydrofolate + L-serine [RHEA:15481]
Member: formate--tetrahydrofolate ligase (EC 6.3.4.3). Genes: fhs (BN1326_80264, A0A7U7PZG7)
  (6S)-5,6,7,8-tetrahydrofolate + formate + ATP = (6R)-10-formyltetrahydrofolate + ADP + phosphate [RHEA:20221]
Member: methylenetetrahydrofolate dehydrogenase (NADP(+)) (EC 1.5.1.5); methenyltetrahydrofolate cyclohydrolase (EC 3.5.4.9). Genes: folD (BN1326_60179, A0A7U7JTT2)
  (6R)-5,10-methylene-5,6,7,8-tetrahydrofolate + NADP(+) = (6R)-5,10-methenyltetrahydrofolate + NADPH [RHEA:22812]
  (6R)-5,10-methenyltetrahydrofolate + H2O = (6R)-10-formyltetrahydrofolate + H(+) [RHEA:23700]
Other members. Genes: yitJ (BN1326_30226, A0A7U7JSP7)
